Organism: Sphingomonas taxi. Proteins placed by automatic annotation (unreviewed entries).

Member: cytochrome-c oxidase (EC 7.1.1.9). Genes: MC45_04450 (A0A097EE06), MC45_15380 (A0A097EIX8)
  4 Fe(II)-[cytochrome c] + O2 + 8 H(+)(in) = 4 Fe(III)-[cytochrome c] + 2 H2O + 4 H(+)(out) [RHEA:11436]

Pathway: oxidative phosphorylation (energy metabolism) in Sphingomonas taxi.
